Peroxisome - Mucilaginibacter sabulilitoris
KEGG pathway msab04146
Organism: Mucilaginibacter sabulilitoris (Prokaryotes > Bacteria > Bacteroidota > Mucilaginibacter)
The steps and any description are KEGG's general ones. This genome's genes are matched to them by orthology.
Class: Cellular Processes > Transport and catabolism

## Genes
  SNE25_19135: long-chain fatty acid--CoA ligase [K01897; EC 6.2.1.3]
  SNE25_22700: long-chain fatty acid--CoA ligase [K01897; EC 6.2.1.3]
  SNE25_13875: NADP-dependent isocitrate dehydrogenase [K00031; EC 1.1.1.42]
  SNE25_27725: NADP-dependent isocitrate dehydrogenase [K00031; EC 1.1.1.42]
  SNE25_24845: hydroxymethylglutaryl-CoA lyase [K01640; EC 4.1.3.4]
  SNE25_05485: catalase [K03781; EC 1.11.1.6]
  SNE25_08580: catalase [K03781; EC 1.11.1.6]
  SNE25_05515: superoxide dismutase [K04564; EC 1.15.1.1]
